Phosphatidylethanolamine biosynthesis in Leptospira interrogans serovar Lai str. 56601

Class: Phospholipid metabolism. Proteins placed by automatic annotation (unreviewed entries).

Sub-pathway: phosphatidylethanolamine from CDP-diacylglycerol
Step 2 of 2: phosphatidylserine decarboxylase (EC 4.1.1.65). Genes: alsT (LA_2616, Q8F2Z5)
  a 1,2-diacyl-sn-glycero-3-phospho-L-serine + H(+) = a 1,2-diacyl-sn-glycero-3-phosphoethanolamine + CO2 [RHEA:20828]
